Organism: Zoysia pacifica
Source: PlantRegMap (part 10 of 15)

Genes with the motif in their promoter, continued:
Zpz_sc01369.1.g00040.1.am.mkhc, Zpz_sc01369.1.g00050.1.sm.mkhc, Zpz_sc01369.1.g00090.1.sm.mk, Zpz_sc01369.1.g00140.1.sm.mkhc, Zpz_sc01369.1.g00170.1.sm.mkhc, Zpz_sc01370.1.g00080.1.sm.mkhc, Zpz_sc01370.1.g00090.1.sm.mkhc, Zpz_sc01370.1.g00110.1.am.mkhc, Zpz_sc01370.1.g00140.1.sm.mk, Zpz_sc01371.1.g00060.1.am.mk, Zpz_sc01371.1.g00080.1.am.mk, Zpz_sc01372.1.g00160.1.sm.mkhc, Zpz_sc01372.1.g00200.1.am.mk, Zpz_sc01373.1.g00030.1.sm.mk, Zpz_sc01373.1.g00090.1.sm.mkhc, Zpz_sc01373.1.g00160.1.sm.mkhc, Zpz_sc01373.1.g00200.1.sm.mkhc, Zpz_sc01373.1.g00210.1.sm.mkhc, Zpz_sc01373.1.g00250.1.sm.mkhc, Zpz_sc01374.1.g00030.1.sm.mkhc, Zpz_sc01374.1.g00040.1.sm.mkhc, Zpz_sc01375.1.g00010.1.am.mk, Zpz_sc01375.1.g00020.1.sm.mkhc, Zpz_sc01375.1.g00030.1.sm.mkhc, Zpz_sc01375.1.g00050.1.am.mkhc,
Zpz_sc01375.1.g00060.1.sm.mkhc, Zpz_sc01375.1.g00070.1.sm.mk, Zpz_sc01375.1.g00080.1.sm.mkhc, Zpz_sc01375.1.g00100.1.am.mkhc, Zpz_sc01375.1.g00110.1.am.mk, Zpz_sc01375.1.g00120.1.am.mk, Zpz_sc01375.1.g00140.1.sm.mkhc, Zpz_sc01376.1.g00020.1.am.mkhc, Zpz_sc01376.1.g00030.1.am.mk, Zpz_sc01376.1.g00040.1.am.mk, Zpz_sc01376.1.g00050.1.sm.mkhc, Zpz_sc01376.1.g00070.1.am.mk, Zpz_sc01377.1.g00100.1.sm.mk, Zpz_sc01378.1.g00030.1.am.mk, Zpz_sc01379.1.g00080.1.sm.mkhc, Zpz_sc01379.1.g00100.1.am.mk, Zpz_sc01379.1.g00110.1.am.mk, Zpz_sc01379.1.g00120.1.am.mkhc, Zpz_sc01379.1.g00130.1.am.mk, Zpz_sc01379.1.g00140.1.sm.mkhc, Zpz_sc01380.1.g00050.1.sm.mk, Zpz_sc01380.1.g00080.1.sm.mk, Zpz_sc01381.1.g00180.1.sm.mkhc, Zpz_sc01382.1.g00010.1.am.mk, Zpz_sc01382.1.g00090.1.sm.mkhc,
Zpz_sc01384.1.g00020.1.am.mkhc, Zpz_sc01384.1.g00080.1.sm.mkhc, Zpz_sc01384.1.g00130.1.sm.mk, Zpz_sc01384.1.g00140.1.am.mk, Zpz_sc01384.1.g00180.1.sm.mk, Zpz_sc01385.1.g00020.1.am.mkhc, Zpz_sc01385.1.g00080.1.am.mk, Zpz_sc01385.1.g00120.1.am.mk, Zpz_sc01386.1.g00050.1.am.mk, Zpz_sc01388.1.g00050.1.sm.mkhc, Zpz_sc01388.1.g00080.1.sm.mkhc, Zpz_sc01388.1.g00120.1.am.mk, Zpz_sc01388.1.g00130.1.am.mk, Zpz_sc01389.1.g00060.1.sm.mk, Zpz_sc01390.1.g00040.1.sm.mk, Zpz_sc01391.1.g00050.1.am.mk, Zpz_sc01392.1.g00020.1.sm.mkhc, Zpz_sc01392.1.g00050.1.am.mk, Zpz_sc01392.1.g00060.1.sm.mkhc, Zpz_sc01393.1.g00050.1.am.mk, Zpz_sc01394.1.g00060.1.sm.mk, Zpz_sc01394.1.g00070.1.sm.mkhc, Zpz_sc01394.1.g00190.1.am.mk, Zpz_sc01395.1.g00060.1.sm.mk, Zpz_sc01396.1.g00010.1.sm.mk,
Zpz_sc01396.1.g00070.1.sm.mkhc, Zpz_sc01396.1.g00140.1.am.mkhc, Zpz_sc01397.1.g00010.1.am.mk, Zpz_sc01397.1.g00040.1.sm.mkhc, Zpz_sc01397.1.g00060.1.sm.mkhc, Zpz_sc01397.1.g00110.1.am.mkhc, Zpz_sc01397.1.g00120.1.sm.mkhc, Zpz_sc01397.1.g00170.1.am.mk, Zpz_sc01397.1.g00180.1.sm.mkhc, Zpz_sc01397.1.g00190.1.sm.mk, Zpz_sc01397.1.g00200.1.sm.mkhc, Zpz_sc01397.1.g00220.1.sm.mkhc, Zpz_sc01398.1.g00020.1.am.mk, Zpz_sc01398.1.g00080.1.am.mk, Zpz_sc01400.1.g00050.1.sm.mk, Zpz_sc01400.1.g00080.1.sm.mkhc, Zpz_sc01401.1.g00020.1.am.mkhc, Zpz_sc01401.1.g00040.1.sm.mkhc, Zpz_sc01401.1.g00090.1.am.mkhc, Zpz_sc01401.1.g00160.1.am.mk, Zpz_sc01401.1.g00170.1.sm.mk, Zpz_sc01401.1.g00230.1.sm.mk, Zpz_sc01402.1.g00010.1.am.mk, Zpz_sc01402.1.g00030.1.am.mk, Zpz_sc01402.1.g00110.1.sm.mkhc,
Zpz_sc01402.1.g00120.1.sm.mkhc, Zpz_sc01402.1.g00140.1.sm.mkhc, Zpz_sc01402.1.g00230.1.sm.mk, Zpz_sc01403.1.g00020.1.sm.mkhc, Zpz_sc01403.1.g00030.1.am.mk, Zpz_sc01403.1.g00080.1.sm.mkhc, Zpz_sc01403.1.g00110.1.sm.mk, Zpz_sc01404.1.g00070.1.am.mk, Zpz_sc01405.1.g00030.1.am.mk, Zpz_sc01405.1.g00080.1.sm.mk, Zpz_sc01405.1.g00150.1.am.mkhc, Zpz_sc01405.1.g00190.1.sm.mkhc, Zpz_sc01406.1.g00020.1.am.mk, Zpz_sc01406.1.g00090.1.am.mk, Zpz_sc01407.1.g00070.1.am.mk, Zpz_sc01408.1.g00010.1.sm.mkhc, Zpz_sc01408.1.g00090.1.am.mk, Zpz_sc01408.1.g00110.1.am.mk, Zpz_sc01408.1.g00130.1.am.mk, Zpz_sc01408.1.g00150.1.sm.mk, Zpz_sc01408.1.g00160.1.am.mk, Zpz_sc01409.1.g00100.1.es.mkhc, Zpz_sc01410.1.g00040.1.am.mk, Zpz_sc01410.1.g00070.1.sm.mk, Zpz_sc01410.1.g00090.1.sm.mkhc,
Zpz_sc01410.1.g00110.1.sm.mkhc, Zpz_sc01410.1.g00140.1.sm.mk, Zpz_sc01411.1.g00060.1.sm.mkhc, Zpz_sc01411.1.g00100.1.sm.mkhc, Zpz_sc01411.1.g00210.1.am.mk, Zpz_sc01412.1.g00020.1.sm.mk, Zpz_sc01413.1.g00010.1.sm.mk, Zpz_sc01413.1.g00020.1.sm.mk, Zpz_sc01413.1.g00100.1.sm.mk, Zpz_sc01413.1.g00110.1.am.mk, Zpz_sc01414.1.g00030.1.sm.mkhc, Zpz_sc01414.1.g00060.1.sm.mk, Zpz_sc01414.1.g00120.1.sm.mkhc, Zpz_sc01415.1.g00030.1.am.mk, Zpz_sc01416.1.g00080.1.sm.mkhc, Zpz_sc01416.1.g00090.1.sm.mkhc, Zpz_sc01416.1.g00130.1.am.mk, Zpz_sc01417.1.g00030.1.sm.mk, Zpz_sc01417.1.g00040.1.am.mk, Zpz_sc01417.1.g00060.1.am.mk, Zpz_sc01417.1.g00070.1.sm.mkhc, Zpz_sc01417.1.g00100.1.sm.mkhc, Zpz_sc01417.1.g00140.1.sm.mkhc, Zpz_sc01417.1.g00190.1.sm.mk, Zpz_sc01417.1.g00220.1.sm.mk,
Zpz_sc01418.1.g00010.1.am.mk, Zpz_sc01418.1.g00060.1.sm.mk, Zpz_sc01418.1.g00110.1.sm.mkhc, Zpz_sc01419.1.g00010.1.sm.mk, Zpz_sc01419.1.g00050.1.sm.mk, Zpz_sc01419.1.g00100.1.sm.mk, Zpz_sc01419.1.g00110.1.sm.mkhc, Zpz_sc01419.1.g00130.1.sm.mkhc, Zpz_sc01420.1.g00010.1.am.mk, Zpz_sc01420.1.g00090.1.sm.mkhc, Zpz_sc01420.1.g00100.1.sm.mk, Zpz_sc01420.1.g00140.1.sm.mk, Zpz_sc01421.1.g00020.1.am.mk, Zpz_sc01421.1.g00040.1.sm.mk, Zpz_sc01421.1.g00070.1.am.mk, Zpz_sc01421.1.g00080.1.am.mk, Zpz_sc01421.1.g00200.1.am.mk, Zpz_sc01422.1.g00120.1.sm.mkhc, Zpz_sc01422.1.g00160.1.sm.mkhc, Zpz_sc01422.1.g00180.1.sm.mk, Zpz_sc01422.1.g00190.1.sm.mkhc, Zpz_sc01423.1.g00060.1.am.mkhc, Zpz_sc01425.1.g00020.1.sm.mk, Zpz_sc01425.1.g00040.1.am.mk, Zpz_sc01425.1.g00060.1.am.mkhc,
Zpz_sc01425.1.g00100.1.sm.mk, Zpz_sc01425.1.g00140.1.sm.mk, Zpz_sc01426.1.g00050.1.am.mkhc, Zpz_sc01427.1.g00070.1.sm.mkhc, Zpz_sc01427.1.g00130.1.am.mk, Zpz_sc01427.1.g00150.1.sm.mkhc, Zpz_sc01427.1.g00180.1.sm.mk, Zpz_sc01429.1.g00040.1.am.mk, Zpz_sc01429.1.g00090.1.am.mkhc, Zpz_sc01429.1.g00110.1.am.mk, Zpz_sc01429.1.g00130.1.am.mk, Zpz_sc01429.1.g00190.1.sm.mkhc, Zpz_sc01430.1.g00010.1.am.mk, Zpz_sc01430.1.g00030.1.am.mk, Zpz_sc01430.1.g00050.1.am.mk, Zpz_sc01430.1.g00090.1.am.mk, Zpz_sc01430.1.g00100.1.sm.mkhc, Zpz_sc01430.1.g00150.1.sm.mkhc, Zpz_sc01431.1.g00030.1.sm.mk, Zpz_sc01431.1.g00120.1.sm.mkhc, Zpz_sc01431.1.g00140.1.am.mk, Zpz_sc01431.1.g00150.1.am.mk, Zpz_sc01431.1.g00170.1.am.mk, Zpz_sc01431.1.g00180.1.am.mk, Zpz_sc01431.1.g00210.1.sm.mkhc,
Zpz_sc01431.1.g00240.1.am.mk, Zpz_sc01431.1.g00250.1.sm.mkhc, Zpz_sc01432.1.g00030.1.am.mk, Zpz_sc01432.1.g00140.1.sm.mkhc, Zpz_sc01433.1.g00100.1.am.mk, Zpz_sc01434.1.g00040.1.sm.mk, Zpz_sc01434.1.g00050.1.am.mk, Zpz_sc01435.1.g00030.1.sm.mkhc, Zpz_sc01435.1.g00150.1.am.mk, Zpz_sc01436.1.g00020.1.sm.mkhc, Zpz_sc01436.1.g00030.1.am.mkhc, Zpz_sc01436.1.g00060.1.sm.mk, Zpz_sc01437.1.g00020.1.am.mk, Zpz_sc01437.1.g00090.1.sm.mk, Zpz_sc01437.1.g00120.1.sm.mk, Zpz_sc01438.1.g00050.1.sm.mk, Zpz_sc01438.1.g00080.1.am.mkhc, Zpz_sc01438.1.g00100.1.am.mk, Zpz_sc01439.1.g00010.1.sm.mkhc, Zpz_sc01439.1.g00040.1.sm.mkhc, Zpz_sc01439.1.g00050.1.sm.mkhc, Zpz_sc01439.1.g00060.1.am.mkhc, Zpz_sc01439.1.g00110.1.am.mk, Zpz_sc01440.1.g00030.1.sm.mk, Zpz_sc01440.1.g00140.1.sm.mkhc,
Zpz_sc01441.1.g00080.1.sm.mkhc, Zpz_sc01442.1.g00050.1.sm.mkhc, Zpz_sc01442.1.g00070.1.sm.mkhc, Zpz_sc01443.1.g00030.1.sm.mk, Zpz_sc01443.1.g00050.1.sm.mkhc, Zpz_sc01443.1.g00100.1.am.mk, Zpz_sc01443.1.g00120.1.sm.mk, Zpz_sc01443.1.g00130.1.sm.mk, Zpz_sc01443.1.g00140.1.sm.mkhc, Zpz_sc01443.1.g00170.1.sm.mkhc, Zpz_sc01444.1.g00030.1.sm.mkhc, Zpz_sc01444.1.g00040.1.sm.mk, Zpz_sc01445.1.g00080.1.am.mk, Zpz_sc01445.1.g00190.1.am.mk, Zpz_sc01446.1.g00060.1.am.mk, Zpz_sc01446.1.g00100.1.sm.mkhc, Zpz_sc01447.1.g00050.1.sm.mkhc, Zpz_sc01449.1.g00020.1.am.mk, Zpz_sc01449.1.g00030.1.sm.mkhc, Zpz_sc01449.1.g00050.1.sm.mk, Zpz_sc01449.1.g00100.1.am.mk, Zpz_sc01450.1.g00010.1.am.mk, Zpz_sc01451.1.g00020.1.sm.mk, Zpz_sc01452.1.g00040.1.am.mk, Zpz_sc01453.1.g00030.1.sm.mkhc,
Zpz_sc01453.1.g00040.1.sm.mkhc, Zpz_sc01453.1.g00100.1.sm.mk, Zpz_sc01454.1.g00090.1.sm.mkhc, Zpz_sc01454.1.g00120.1.sm.mkhc, Zpz_sc01454.1.g00130.1.am.mk, Zpz_sc01454.1.g00140.1.sm.mkhc, Zpz_sc01454.1.g00160.1.sm.mk, Zpz_sc01454.1.g00190.1.sm.mk, Zpz_sc01454.1.g00260.1.sm.mk, Zpz_sc01455.1.g00040.1.sm.mk, Zpz_sc01455.1.g00090.1.am.mk, Zpz_sc01455.1.g00100.1.am.mk, Zpz_sc01455.1.g00110.1.sm.mkhc, Zpz_sc01455.1.g00120.1.sm.mk, Zpz_sc01455.1.g00160.1.sm.mk, Zpz_sc01456.1.g00080.1.am.mk, Zpz_sc01457.1.g00070.1.am.mk, Zpz_sc01457.1.g00080.1.sm.mk, Zpz_sc01457.1.g00110.1.am.mk, Zpz_sc01458.1.g00080.1.am.mk, Zpz_sc01458.1.g00140.1.am.mkhc, Zpz_sc01458.1.g00160.1.sm.mk, Zpz_sc01458.1.g00170.1.sm.mk, Zpz_sc01458.1.g00180.1.am.mk, Zpz_sc01459.1.g00010.1.sm.mkhc,
Zpz_sc01460.1.g00070.1.am.mk, Zpz_sc01462.1.g00060.1.sm.mk, Zpz_sc01463.1.g00060.1.sm.mk, Zpz_sc01463.1.g00150.1.sm.mkhc, Zpz_sc01464.1.g00060.1.sm.mkhc, Zpz_sc01465.1.g00060.1.am.mk, Zpz_sc01465.1.g00110.1.sm.mk, Zpz_sc01466.1.g00090.1.am.mk, Zpz_sc01466.1.g00120.1.sm.mk, Zpz_sc01467.1.g00060.1.sm.mkhc, Zpz_sc01467.1.g00100.1.sm.mk, Zpz_sc01468.1.g00010.1.am.mk, Zpz_sc01468.1.g00110.1.sm.mkhc, Zpz_sc01468.1.g00120.1.sm.mkhc, Zpz_sc01469.1.g00020.1.sm.mk, Zpz_sc01469.1.g00050.1.sm.mkhc, Zpz_sc01470.1.g00120.1.sm.mkhc, Zpz_sc01470.1.g00130.1.sm.mk, Zpz_sc01471.1.g00010.1.am.mk, Zpz_sc01472.1.g00010.1.sm.mk, Zpz_sc01473.1.g00030.1.am.mk, Zpz_sc01475.1.g00020.1.am.mk, Zpz_sc01476.1.g00020.1.sm.mk, Zpz_sc01476.1.g00060.1.sm.mk, Zpz_sc01476.1.g00120.1.sm.mkhc,
Zpz_sc01476.1.g00140.1.am.mk, Zpz_sc01477.1.g00040.1.sm.mkhc, Zpz_sc01478.1.g00030.1.am.mk, Zpz_sc01478.1.g00040.1.sm.mk, Zpz_sc01478.1.g00050.1.sm.mkhc, Zpz_sc01478.1.g00070.1.am.mk, Zpz_sc01478.1.g00090.1.am.mk, Zpz_sc01478.1.g00140.1.sm.mkhc, Zpz_sc01478.1.g00160.1.sm.mk, Zpz_sc01478.1.g00220.1.am.mk, Zpz_sc01479.1.g00120.1.sm.mkhc, Zpz_sc01479.1.g00130.1.sm.mk, Zpz_sc01480.1.g00010.1.am.mk, Zpz_sc01480.1.g00100.1.sm.mk, Zpz_sc01480.1.g00110.1.am.mk, Zpz_sc01481.1.g00050.1.sm.mkhc, Zpz_sc01482.1.g00020.1.sm.mkhc, Zpz_sc01482.1.g00060.1.sm.mkhc, Zpz_sc01482.1.g00080.1.sm.mkhc, Zpz_sc01482.1.g00090.1.sm.mk, Zpz_sc01482.1.g00120.1.sm.mkhc, Zpz_sc01482.1.g00200.1.sm.mkhc, Zpz_sc01482.1.g00210.1.sm.mk, Zpz_sc01483.1.g00090.1.am.mk, Zpz_sc01483.1.g00100.1.sm.mk,
Zpz_sc01483.1.g00140.1.sm.mk, Zpz_sc01483.1.g00150.1.am.mk, Zpz_sc01483.1.g00160.1.sm.mkhc, Zpz_sc01483.1.g00200.1.sm.mkhc, Zpz_sc01483.1.g00210.1.am.mk, Zpz_sc01484.1.g00010.1.am.mk, Zpz_sc01484.1.g00030.1.sm.mkhc, Zpz_sc01484.1.g00070.1.sm.mkhc, Zpz_sc01484.1.g00160.1.am.mk, Zpz_sc01485.1.g00110.1.sm.mkhc, Zpz_sc01485.1.g00140.1.am.mk, Zpz_sc01485.1.g00150.1.sm.mk, Zpz_sc01485.1.g00170.1.am.mk, Zpz_sc01486.1.g00010.1.sm.mkhc, Zpz_sc01486.1.g00090.1.sm.mkhc, Zpz_sc01486.1.g00100.1.am.mk, Zpz_sc01488.1.g00020.1.sm.mk, Zpz_sc01488.1.g00120.1.sm.mk, Zpz_sc01488.1.g00150.1.sm.mkhc, Zpz_sc01488.1.g00190.1.am.mkhc, Zpz_sc01489.1.g00060.1.am.mk, Zpz_sc01489.1.g00070.1.am.mk, Zpz_sc01489.1.g00080.1.sm.mkhc, Zpz_sc01489.1.g00120.1.sm.mkhc, Zpz_sc01491.1.g00010.1.sm.mkhc,
Zpz_sc01491.1.g00080.1.am.mkhc, Zpz_sc01491.1.g00090.1.am.mkhc, Zpz_sc01491.1.g00100.1.sm.mk, Zpz_sc01492.1.g00060.1.am.mk, Zpz_sc01493.1.g00030.1.sm.mk, Zpz_sc01493.1.g00040.1.am.mk, Zpz_sc01494.1.g00060.1.am.mk, Zpz_sc01494.1.g00070.1.am.mk, Zpz_sc01494.1.g00130.1.sm.mkhc, Zpz_sc01495.1.g00010.1.sm.mk, Zpz_sc01495.1.g00020.1.am.mk, Zpz_sc01496.1.g00020.1.am.mk, Zpz_sc01496.1.g00030.1.am.mk, Zpz_sc01496.1.g00070.1.sm.mk, Zpz_sc01496.1.g00080.1.sm.mkhc, Zpz_sc01496.1.g00140.1.sm.mkhc, Zpz_sc01496.1.g00170.1.sm.mkhc, Zpz_sc01497.1.g00020.1.es.mkhc, Zpz_sc01497.1.g00050.1.sm.mk, Zpz_sc01498.1.g00070.1.am.mkhc, Zpz_sc01498.1.g00120.1.sm.mk, Zpz_sc01498.1.g00130.1.sm.mk, Zpz_sc01499.1.g00040.1.am.mk, Zpz_sc01500.1.g00030.1.sm.mk, Zpz_sc01500.1.g00080.1.am.mk,
Zpz_sc01501.1.g00010.1.am.mkhc, Zpz_sc01502.1.g00050.1.am.mkhc, Zpz_sc01502.1.g00060.1.sm.mk, Zpz_sc01502.1.g00130.1.am.mk, Zpz_sc01502.1.g00200.1.am.mk, Zpz_sc01502.1.g00210.1.am.mk, Zpz_sc01503.1.g00010.1.am.mk, Zpz_sc01503.1.g00050.1.am.mk, Zpz_sc01503.1.g00060.1.am.mk, Zpz_sc01503.1.g00070.1.sm.mk, Zpz_sc01504.1.g00060.1.am.mk, Zpz_sc01505.1.g00080.1.sm.mk, Zpz_sc01505.1.g00090.1.am.mk, Zpz_sc01506.1.g00030.1.am.mk, Zpz_sc01506.1.g00040.1.am.mkhc, Zpz_sc01506.1.g00050.1.sm.mk, Zpz_sc01506.1.g00080.1.sm.mkhc, Zpz_sc01506.1.g00110.1.sm.mkhc, Zpz_sc01506.1.g00130.1.am.mk, Zpz_sc01506.1.g00150.1.am.mk, Zpz_sc01507.1.g00040.1.sm.mkhc, Zpz_sc01508.1.g00020.1.es.mkhc, Zpz_sc01508.1.g00040.1.am.mk, Zpz_sc01509.1.g00060.1.sm.mk, Zpz_sc01509.1.g00070.1.sm.mkhc,
Zpz_sc01509.1.g00160.1.sm.mk, Zpz_sc01510.1.g00030.1.am.mk, Zpz_sc01510.1.g00100.1.sm.mkhc, Zpz_sc01511.1.g00010.1.am.mk, Zpz_sc01511.1.g00030.1.am.mk, Zpz_sc01511.1.g00040.1.sm.mk, Zpz_sc01511.1.g00060.1.sm.mkhc, Zpz_sc01511.1.g00070.1.sm.mk, Zpz_sc01511.1.g00090.1.sm.mk, Zpz_sc01511.1.g00100.1.sm.mkhc, Zpz_sc01511.1.g00120.1.am.mk, Zpz_sc01511.1.g00150.1.sm.mkhc, Zpz_sc01513.1.g00010.1.am.mk, Zpz_sc01513.1.g00080.1.am.mk, Zpz_sc01514.1.g00040.1.am.mk, Zpz_sc01515.1.g00110.1.sm.mk, Zpz_sc01516.1.g00060.1.sm.mk, Zpz_sc01516.1.g00100.1.am.mk, Zpz_sc01516.1.g00180.1.am.mk, Zpz_sc01516.1.g00200.1.sm.mkhc, Zpz_sc01516.1.g00220.1.am.mk, Zpz_sc01516.1.g00270.1.sm.mkhc, Zpz_sc01517.1.g00020.1.am.mkhc, Zpz_sc01517.1.g00030.1.sm.mkhc, Zpz_sc01517.1.g00040.1.sm.mk,
Zpz_sc01517.1.g00060.1.sm.mkhc, Zpz_sc01518.1.g00020.1.sm.mkhc, Zpz_sc01518.1.g00050.1.sm.mkhc, Zpz_sc01518.1.g00060.1.sm.mkhc, Zpz_sc01518.1.g00100.1.am.mk, Zpz_sc01521.1.g00040.1.sm.mk, Zpz_sc01521.1.g00050.1.sm.mkhc, Zpz_sc01521.1.g00070.1.sm.mkhc, Zpz_sc01521.1.g00080.1.sm.mkhc, Zpz_sc01522.1.g00060.1.am.mk, Zpz_sc01522.1.g00140.1.am.mk, Zpz_sc01523.1.g00030.1.am.mk, Zpz_sc01523.1.g00040.1.am.mk, Zpz_sc01523.1.g00060.1.am.mk, Zpz_sc01523.1.g00100.1.sm.mkhc, Zpz_sc01524.1.g00040.1.am.mkhc, Zpz_sc01524.1.g00050.1.am.mk, Zpz_sc01524.1.g00070.1.am.mkhc, Zpz_sc01525.1.g00010.1.am.mk, Zpz_sc01525.1.g00040.1.am.mkhc, Zpz_sc01525.1.g00100.1.sm.mkhc, Zpz_sc01525.1.g00160.1.sm.mk, Zpz_sc01525.1.g00170.1.sm.mkhc, Zpz_sc01526.1.g00010.1.am.mk, Zpz_sc01526.1.g00090.1.sm.mk,
Zpz_sc01526.1.g00160.1.sm.mkhc, Zpz_sc01527.1.g00050.1.sm.mk, Zpz_sc01527.1.g00070.1.sm.mkhc, Zpz_sc01527.1.g00100.1.sm.mkhc, Zpz_sc01527.1.g00110.1.sm.mkhc, Zpz_sc01527.1.g00160.1.sm.mkhc, Zpz_sc01528.1.g00020.1.sm.mkhc, Zpz_sc01528.1.g00040.1.sm.mkhc, Zpz_sc01528.1.g00070.1.am.mk, Zpz_sc01528.1.g00090.1.am.mk, Zpz_sc01528.1.g00140.1.sm.mkhc, Zpz_sc01528.1.g00150.1.sm.mkhc, Zpz_sc01529.1.g00010.1.sm.mk, Zpz_sc01530.1.g00050.1.sm.mkhc, Zpz_sc01531.1.g00020.1.sm.mkhc, Zpz_sc01531.1.g00030.1.am.mk, Zpz_sc01531.1.g00060.1.sm.mkhc, Zpz_sc01531.1.g00140.1.sm.mkhc, Zpz_sc01532.1.g00050.1.sm.mkhc, Zpz_sc01533.1.g00060.1.sm.mk, Zpz_sc01533.1.g00070.1.am.mk, Zpz_sc01533.1.g00080.1.am.mk, Zpz_sc01534.1.g00020.1.am.mk, Zpz_sc01534.1.g00080.1.sm.mkhc, Zpz_sc01535.1.g00080.1.sm.mkhc,
Zpz_sc01535.1.g00100.1.am.mk, Zpz_sc01536.1.g00010.1.sm.mk, Zpz_sc01536.1.g00030.1.am.mkhc, Zpz_sc01536.1.g00040.1.am.mk, Zpz_sc01536.1.g00050.1.am.mk, Zpz_sc01536.1.g00080.1.sm.mkhc, Zpz_sc01536.1.g00090.1.sm.mk, Zpz_sc01536.1.g00120.1.sm.mkhc, Zpz_sc01536.1.g00140.1.sm.mk, Zpz_sc01536.1.g00190.1.sm.mkhc, Zpz_sc01537.1.g00030.1.sm.mkhc, Zpz_sc01538.1.g00060.1.es.mkhc, Zpz_sc01539.1.g00040.1.sm.mkhc, Zpz_sc01539.1.g00070.1.sm.mkhc, Zpz_sc01540.1.g00010.1.am.mk, Zpz_sc01540.1.g00170.1.am.mk, Zpz_sc01540.1.g00180.1.am.mk, Zpz_sc01541.1.g00070.1.am.mk, Zpz_sc01541.1.g00080.1.sm.mkhc, Zpz_sc01542.1.g00050.1.am.mk, Zpz_sc01543.1.g00040.1.am.mk, Zpz_sc01543.1.g00050.1.sm.mk, Zpz_sc01543.1.g00070.1.am.mk, Zpz_sc01543.1.g00080.1.sm.mkhc, Zpz_sc01543.1.g00100.1.am.mk,
Zpz_sc01543.1.g00120.1.sm.mkhc, Zpz_sc01544.1.g00010.1.sm.mk, Zpz_sc01545.1.g00010.1.am.mkhc, Zpz_sc01546.1.g00040.1.am.mkhc, Zpz_sc01546.1.g00050.1.sm.mk, Zpz_sc01546.1.g00110.1.am.mkhc, Zpz_sc01547.1.g00030.1.am.mkhc, Zpz_sc01547.1.g00050.1.sm.mk, Zpz_sc01547.1.g00090.1.am.mk, Zpz_sc01547.1.g00110.1.am.mk, Zpz_sc01547.1.g00120.1.sm.mkhc, Zpz_sc01547.1.g00140.1.sm.mk, Zpz_sc01547.1.g00190.1.am.mk, Zpz_sc01548.1.g00050.1.sm.mkhc, Zpz_sc01548.1.g00060.1.sm.mk, Zpz_sc01548.1.g00140.1.am.mk, Zpz_sc01549.1.g00060.1.am.mk, Zpz_sc01549.1.g00080.1.sm.mkhc, Zpz_sc01550.1.g00090.1.sm.mk, Zpz_sc01551.1.g00100.1.am.mk, Zpz_sc01551.1.g00120.1.am.mk, Zpz_sc01551.1.g00130.1.sm.mkhc, Zpz_sc01551.1.g00160.1.am.mk, Zpz_sc01552.1.g00140.1.sm.mk, Zpz_sc01553.1.g00060.1.sm.mk,
Zpz_sc01553.1.g00170.1.am.mk, Zpz_sc01554.1.g00070.1.am.mkhc, Zpz_sc01555.1.g00020.1.am.mk, Zpz_sc01555.1.g00070.1.sm.mkhc, Zpz_sc01555.1.g00100.1.sm.mk, Zpz_sc01555.1.g00130.1.sm.mk, Zpz_sc01556.1.g00050.1.am.mk, Zpz_sc01556.1.g00120.1.sm.mkhc, Zpz_sc01556.1.g00130.1.sm.mkhc, Zpz_sc01556.1.g00160.1.sm.mkhc, Zpz_sc01556.1.g00180.1.am.mk, Zpz_sc01558.1.g00050.1.am.mk, Zpz_sc01558.1.g00060.1.sm.mkhc, Zpz_sc01559.1.g00010.1.am.mk, Zpz_sc01559.1.g00020.1.sm.mk, Zpz_sc01559.1.g00030.1.sm.mkhc, Zpz_sc01559.1.g00040.1.sm.mkhc, Zpz_sc01559.1.g00080.1.am.mk, Zpz_sc01559.1.g00110.1.am.mk, Zpz_sc01559.1.g00150.1.sm.mkhc, Zpz_sc01559.1.g00160.1.sm.mk, Zpz_sc01559.1.g00180.1.sm.mkhc, Zpz_sc01559.1.g00190.1.sm.mkhc, Zpz_sc01559.1.g00210.1.sm.mkhc, Zpz_sc01559.1.g00240.1.am.mk,
Zpz_sc01559.1.g00250.1.am.mk, Zpz_sc01560.1.g00020.1.sm.mkhc, Zpz_sc01560.1.g00090.1.sm.mk, Zpz_sc01561.1.g00030.1.sm.mkhc, Zpz_sc01561.1.g00050.1.sm.mk, Zpz_sc01562.1.g00020.1.am.mk, Zpz_sc01563.1.g00060.1.sm.mk, Zpz_sc01563.1.g00100.1.sm.mkhc, Zpz_sc01565.1.g00040.1.am.mk, Zpz_sc01567.1.g00060.1.sm.mk, Zpz_sc01567.1.g00070.1.am.mk, Zpz_sc01568.1.g00010.1.am.mk, Zpz_sc01568.1.g00020.1.am.mk, Zpz_sc01568.1.g00070.1.sm.mkhc, Zpz_sc01569.1.g00010.1.am.mk, Zpz_sc01569.1.g00030.1.am.mk, Zpz_sc01572.1.g00020.1.am.mk, Zpz_sc01572.1.g00030.1.am.mk, Zpz_sc01572.1.g00070.1.am.mk, Zpz_sc01572.1.g00180.1.am.mk, Zpz_sc01573.1.g00070.1.sm.mkhc, Zpz_sc01574.1.g00010.1.sm.mkhc, Zpz_sc01576.1.g00060.1.am.mk, Zpz_sc01576.1.g00190.1.am.mk, Zpz_sc01577.1.g00070.1.am.mk,
Zpz_sc01577.1.g00080.1.am.mk, Zpz_sc01577.1.g00090.1.am.mkhc, Zpz_sc01577.1.g00140.1.sm.mkhc, Zpz_sc01577.1.g00150.1.sm.mk, Zpz_sc01578.1.g00010.1.sm.mk, Zpz_sc01578.1.g00020.1.sm.mk, Zpz_sc01578.1.g00180.1.sm.mk, Zpz_sc01579.1.g00020.1.sm.mkhc, Zpz_sc01579.1.g00030.1.sm.mkhc, Zpz_sc01579.1.g00080.1.sm.mkhc, Zpz_sc01579.1.g00090.1.sm.mkhc, Zpz_sc01579.1.g00120.1.am.mk, Zpz_sc01579.1.g00130.1.sm.mkhc, Zpz_sc01579.1.g00190.1.am.mk, Zpz_sc01579.1.g00200.1.am.mk, Zpz_sc01580.1.g00050.1.sm.mkhc, Zpz_sc01581.1.g00040.1.am.mkhc, Zpz_sc01581.1.g00190.1.sm.mk, Zpz_sc01581.1.g00200.1.sm.mkhc, Zpz_sc01581.1.g00210.1.sm.mk, Zpz_sc01582.1.g00060.1.am.mk, Zpz_sc01584.1.g00130.1.sm.mkhc, Zpz_sc01584.1.g00140.1.am.mk, Zpz_sc01586.1.g00060.1.am.mk, Zpz_sc01587.1.g00010.1.am.mkhc,
Zpz_sc01587.1.g00040.1.sm.mk, Zpz_sc01587.1.g00050.1.sm.mk, Zpz_sc01588.1.g00050.1.sm.mk, Zpz_sc01588.1.g00080.1.am.mk, Zpz_sc01591.1.g00030.1.sm.mk, Zpz_sc01591.1.g00040.1.sm.mkhc, Zpz_sc01591.1.g00100.1.am.mk, Zpz_sc01591.1.g00130.1.sm.mkhc, Zpz_sc01591.1.g00140.1.sm.mk, Zpz_sc01591.1.g00150.1.sm.mkhc, Zpz_sc01591.1.g00160.1.am.mk, Zpz_sc01591.1.g00170.1.am.mk, Zpz_sc01591.1.g00180.1.sm.mkhc, Zpz_sc01591.1.g00190.1.am.mk, Zpz_sc01592.1.g00030.1.sm.mkhc, Zpz_sc01592.1.g00050.1.am.mkhc, Zpz_sc01594.1.g00020.1.am.mk, Zpz_sc01594.1.g00110.1.sm.mkhc, Zpz_sc01595.1.g00090.1.sm.mk, Zpz_sc01596.1.g00070.1.sm.mkhc, Zpz_sc01596.1.g00180.1.am.mk, Zpz_sc01597.1.g00020.1.sm.mk, Zpz_sc01598.1.g00030.1.sm.mk, Zpz_sc01598.1.g00040.1.am.mk, Zpz_sc01598.1.g00060.1.am.mkhc,
Zpz_sc01598.1.g00090.1.sm.mkhc, Zpz_sc01598.1.g00150.1.sm.mkhc, Zpz_sc01602.1.g00010.1.sm.mk, Zpz_sc01602.1.g00090.1.sm.mkhc, Zpz_sc01602.1.g00150.1.es.mkhc, Zpz_sc01602.1.g00160.1.am.mk, Zpz_sc01602.1.g00220.1.am.mk, Zpz_sc01602.1.g00230.1.am.mk, Zpz_sc01603.1.g00020.1.sm.mkhc, Zpz_sc01603.1.g00030.1.am.mk, Zpz_sc01603.1.g00060.1.sm.mkhc, Zpz_sc01603.1.g00070.1.am.mk, Zpz_sc01603.1.g00080.1.am.mk, Zpz_sc01605.1.g00010.1.am.mk, Zpz_sc01605.1.g00030.1.sm.mk, Zpz_sc01605.1.g00060.1.sm.mkhc, Zpz_sc01605.1.g00150.1.am.mk, Zpz_sc01606.1.g00100.1.sm.mk, Zpz_sc01607.1.g00040.1.sm.mk, Zpz_sc01607.1.g00080.1.sm.mkhc, Zpz_sc01607.1.g00100.1.am.mk, Zpz_sc01607.1.g00140.1.sm.mkhc, Zpz_sc01607.1.g00200.1.sm.mkhc, Zpz_sc01608.1.g00070.1.es.mkhc, Zpz_sc01609.1.g00030.1.sm.mk,
Zpz_sc01609.1.g00060.1.am.mk, Zpz_sc01610.1.g00060.1.sm.mk, Zpz_sc01610.1.g00080.1.am.mk, Zpz_sc01610.1.g00100.1.sm.mk, Zpz_sc01610.1.g00140.1.am.mkhc, Zpz_sc01611.1.g00010.1.sm.mkhc, Zpz_sc01611.1.g00070.1.sm.mkhc, Zpz_sc01611.1.g00120.1.am.mk, Zpz_sc01611.1.g00130.1.sm.mk, Zpz_sc01611.1.g00150.1.am.mk, Zpz_sc01612.1.g00030.1.sm.mkhc, Zpz_sc01612.1.g00040.1.sm.mk, Zpz_sc01612.1.g00080.1.am.mk, Zpz_sc01612.1.g00120.1.am.mk, Zpz_sc01612.1.g00130.1.sm.mk, Zpz_sc01612.1.g00220.1.am.mk, Zpz_sc01614.1.g00030.1.sm.mk, Zpz_sc01614.1.g00040.1.am.mk, Zpz_sc01614.1.g00110.1.sm.mk, Zpz_sc01614.1.g00130.1.am.mk, Zpz_sc01615.1.g00030.1.sm.mk, Zpz_sc01617.1.g00040.1.am.mk, Zpz_sc01617.1.g00090.1.sm.mk, Zpz_sc01618.1.g00080.1.sm.mk, Zpz_sc01618.1.g00120.1.am.mk,
Zpz_sc01618.1.g00160.1.sm.mk, Zpz_sc01618.1.g00170.1.sm.mkhc, Zpz_sc01618.1.g00190.1.sm.mkhc, Zpz_sc01619.1.g00020.1.am.mk, Zpz_sc01619.1.g00060.1.sm.mk, Zpz_sc01619.1.g00080.1.sm.mkhc, Zpz_sc01621.1.g00030.1.sm.mk, Zpz_sc01621.1.g00080.1.sm.mkhc, Zpz_sc01623.1.g00010.1.sm.mkhc, Zpz_sc01624.1.g00020.1.sm.mk, Zpz_sc01624.1.g00030.1.es.mkhc, Zpz_sc01625.1.g00030.1.am.mkhc, Zpz_sc01625.1.g00040.1.am.mk, Zpz_sc01625.1.g00090.1.sm.mkhc, Zpz_sc01625.1.g00110.1.sm.mkhc, Zpz_sc01625.1.g00140.1.am.mkhc, Zpz_sc01627.1.g00060.1.sm.mkhc, Zpz_sc01627.1.g00160.1.am.mk, Zpz_sc01627.1.g00190.1.am.mk, Zpz_sc01630.1.g00030.1.am.mk, Zpz_sc01630.1.g00090.1.sm.mkhc, Zpz_sc01630.1.g00160.1.sm.mkhc, Zpz_sc01631.1.g00120.1.am.mk, Zpz_sc01633.1.g00120.1.am.mk, Zpz_sc01633.1.g00160.1.am.mk,
Zpz_sc01633.1.g00180.1.sm.mkhc, Zpz_sc01634.1.g00050.1.sm.mkhc, Zpz_sc01635.1.g00030.1.sm.mk, Zpz_sc01635.1.g00050.1.sm.mk, Zpz_sc01635.1.g00090.1.am.mkhc, Zpz_sc01638.1.g00060.1.sm.mkhc, Zpz_sc01638.1.g00080.1.sm.mkhc, Zpz_sc01641.1.g00020.1.sm.mkhc, Zpz_sc01641.1.g00030.1.am.mk, Zpz_sc01641.1.g00040.1.am.mk, Zpz_sc01641.1.g00080.1.am.mk, Zpz_sc01642.1.g00080.1.sm.mkhc, Zpz_sc01642.1.g00120.1.sm.mkhc, Zpz_sc01642.1.g00130.1.sm.mk, Zpz_sc01643.1.g00010.1.am.mk, Zpz_sc01643.1.g00050.1.sm.mkhc, Zpz_sc01645.1.g00010.1.am.mk, Zpz_sc01645.1.g00100.1.sm.mkhc, Zpz_sc01646.1.g00030.1.sm.mk, Zpz_sc01647.1.g00030.1.sm.mkhc, Zpz_sc01647.1.g00170.1.sm.mk, Zpz_sc01647.1.g00180.1.sm.mkhc, Zpz_sc01647.1.g00190.1.sm.mkhc, Zpz_sc01648.1.g00070.1.sm.mk, Zpz_sc01649.1.g00010.1.sm.mk,
Zpz_sc01649.1.g00070.1.am.mk, Zpz_sc01650.1.g00060.1.am.mk, Zpz_sc01650.1.g00140.1.am.mk, Zpz_sc01650.1.g00150.1.am.mk, Zpz_sc01652.1.g00080.1.sm.mk, Zpz_sc01652.1.g00130.1.sm.mkhc, Zpz_sc01653.1.g00170.1.am.mk, Zpz_sc01653.1.g00180.1.sm.mk, Zpz_sc01653.1.g00190.1.am.mk, Zpz_sc01653.1.g00200.1.am.mk, Zpz_sc01654.1.g00030.1.am.mk, Zpz_sc01655.1.g00060.1.sm.mkhc, Zpz_sc01655.1.g00070.1.sm.mkhc, Zpz_sc01656.1.g00020.1.sm.mk, Zpz_sc01656.1.g00050.1.sm.mk, Zpz_sc01657.1.g00030.1.sm.mk, Zpz_sc01657.1.g00100.1.sm.mk, Zpz_sc01657.1.g00120.1.es.mkhc, Zpz_sc01657.1.g00160.1.am.mk, Zpz_sc01657.1.g00190.1.am.mk, Zpz_sc01658.1.g00050.1.am.mk, Zpz_sc01659.1.g00030.1.sm.mkhc, Zpz_sc01659.1.g00060.1.am.mk, Zpz_sc01660.1.g00010.1.am.mk, Zpz_sc01660.1.g00080.1.sm.mkhc,
Zpz_sc01660.1.g00110.1.sm.mk, Zpz_sc01660.1.g00120.1.sm.mkhc, Zpz_sc01660.1.g00170.1.sm.mk, Zpz_sc01662.1.g00010.1.am.mk, Zpz_sc01662.1.g00020.1.am.mk, Zpz_sc01662.1.g00070.1.sm.mk, Zpz_sc01662.1.g00100.1.sm.mk, Zpz_sc01662.1.g00120.1.sm.mkhc, Zpz_sc01662.1.g00140.1.am.mk, Zpz_sc01662.1.g00150.1.sm.mkhc, Zpz_sc01662.1.g00160.1.sm.mk, Zpz_sc01662.1.g00210.1.am.mk, Zpz_sc01662.1.g00230.1.am.mk, Zpz_sc01663.1.g00120.1.am.mkhc, Zpz_sc01664.1.g00020.1.am.mk, Zpz_sc01665.1.g00050.1.sm.mk, Zpz_sc01666.1.g00010.1.sm.mkhc, Zpz_sc01667.1.g00050.1.am.mk, Zpz_sc01667.1.g00060.1.sm.mkhc, Zpz_sc01667.1.g00070.1.sm.mkhc, Zpz_sc01668.1.g00010.1.am.mk, Zpz_sc01668.1.g00030.1.sm.mk, Zpz_sc01668.1.g00130.1.sm.mk, Zpz_sc01669.1.g00020.1.am.mk, Zpz_sc01670.1.g00100.1.am.mk,
Zpz_sc01670.1.g00120.1.sm.mk, Zpz_sc01671.1.g00040.1.sm.mkhc, Zpz_sc01671.1.g00100.1.sm.mkhc, Zpz_sc01671.1.g00120.1.sm.mkhc, Zpz_sc01671.1.g00130.1.sm.mk, Zpz_sc01671.1.g00140.1.sm.mkhc, Zpz_sc01671.1.g00150.1.sm.mk, Zpz_sc01671.1.g00160.1.sm.mk, Zpz_sc01671.1.g00180.1.es.mkhc, Zpz_sc01673.1.g00040.1.am.mk, Zpz_sc01673.1.g00110.1.sm.mkhc, Zpz_sc01674.1.g00010.1.am.mk, Zpz_sc01675.1.g00010.1.am.mk, Zpz_sc01675.1.g00020.1.am.mk, Zpz_sc01675.1.g00030.1.am.mk, Zpz_sc01675.1.g00070.1.am.mk, Zpz_sc01676.1.g00060.1.sm.mkhc, Zpz_sc01676.1.g00070.1.am.mk, Zpz_sc01676.1.g00100.1.sm.mkhc, Zpz_sc01676.1.g00110.1.am.mk, Zpz_sc01678.1.g00030.1.am.mk, Zpz_sc01678.1.g00060.1.am.mk, Zpz_sc01678.1.g00100.1.sm.mk, Zpz_sc01679.1.g00050.1.am.mk, Zpz_sc01679.1.g00070.1.sm.mk,
Zpz_sc01680.1.g00010.1.sm.mkhc, Zpz_sc01680.1.g00060.1.am.mk, Zpz_sc01680.1.g00070.1.am.mk, Zpz_sc01680.1.g00080.1.am.mk, Zpz_sc01680.1.g00110.1.am.mk, Zpz_sc01680.1.g00150.1.am.mk, Zpz_sc01680.1.g00190.1.am.mk, Zpz_sc01681.1.g00020.1.sm.mkhc, Zpz_sc01681.1.g00050.1.sm.mk, Zpz_sc01681.1.g00090.1.am.mk, Zpz_sc01681.1.g00120.1.sm.mkhc, Zpz_sc01682.1.g00010.1.sm.mkhc, Zpz_sc01682.1.g00080.1.sm.mk, Zpz_sc01682.1.g00090.1.am.mk, Zpz_sc01683.1.g00020.1.sm.mkhc, Zpz_sc01683.1.g00100.1.am.mk, Zpz_sc01683.1.g00170.1.es.mkhc, Zpz_sc01684.1.g00010.1.am.mk, Zpz_sc01684.1.g00070.1.sm.mkhc, Zpz_sc01684.1.g00130.1.sm.mkhc, Zpz_sc01685.1.g00080.1.sm.mkhc, Zpz_sc01686.1.g00030.1.am.mkhc, Zpz_sc01686.1.g00070.1.sm.mk, Zpz_sc01687.1.g00120.1.sm.mk, Zpz_sc01687.1.g00150.1.sm.mkhc,
Zpz_sc01689.1.g00120.1.sm.mk, Zpz_sc01689.1.g00140.1.am.mkhc, Zpz_sc01689.1.g00150.1.sm.mkhc, Zpz_sc01689.1.g00180.1.sm.mk, Zpz_sc01689.1.g00190.1.am.mk, Zpz_sc01690.1.g00070.1.sm.mk, Zpz_sc01691.1.g00120.1.sm.mk, Zpz_sc01692.1.g00040.1.am.mkhc, Zpz_sc01692.1.g00120.1.am.mk, Zpz_sc01693.1.g00010.1.am.mk, Zpz_sc01694.1.g00020.1.sm.mkhc, Zpz_sc01694.1.g00050.1.sm.mkhc, Zpz_sc01694.1.g00060.1.sm.mkhc, Zpz_sc01694.1.g00080.1.sm.mk, Zpz_sc01694.1.g00160.1.sm.mk, Zpz_sc01695.1.g00050.1.am.mk, Zpz_sc01696.1.g00100.1.am.mk, Zpz_sc01696.1.g00110.1.am.mk, Zpz_sc01696.1.g00130.1.sm.mk, Zpz_sc01696.1.g00140.1.am.mk, Zpz_sc01696.1.g00150.1.sm.mk, Zpz_sc01696.1.g00200.1.sm.mkhc, Zpz_sc01696.1.g00210.1.sm.mkhc, Zpz_sc01697.1.g00030.1.sm.mk, Zpz_sc01697.1.g00070.1.am.mkhc

Regulon: Zpz_sc03228.1.g00010.1.am.mk targets
